Pathway: Exopolysaccharide biosynthesis - Paralysiella testudinis
KEGG pathway ptes00543
Organism: Paralysiella testudinis (Prokaryotes > Bacteria > Betaproteobacteria > Paralysiella)
Genes are placed on KEGG's reference pathway by orthology. The organism may not use every step.
Class: Metabolism > Glycan biosynthesis and metabolism

Genes
  cysE (JQU52_02625): serine O-acetyltransferase [K00640; EC 2.3.1.30]
